Lipid metabolism > lipid trafficking > endoplasmic reticulum-plastid lipid transfer > phospholipid transverse translocation > ALA-ALIS flippase complex > regulatory component ALIS
Glycine max, MapMan bin assignment (PLAZA 5.0)

Identifier: 5.8.2.1.1.2
Parent bin: Lipid metabolism > lipid trafficking > endoplasmic reticulum-plastid lipid transfer > phospholipid transverse translocation > ALA-ALIS flippase complex

Genes assigned to this bin (10):
LOC100779539 LOC100784467 LOC100806200 LOC100793838 Glyma.16G038732 Glyma.13G356266 LOC100789806 LOC100779116 LOC100791515 LOC100796102
